7,8-dihydroneopterin triphosphate biosynthesis in Bagarius yarrelli

Class: Cofactor biosynthesis. Proteins placed by automatic annotation (unreviewed entries).

Other members. Genes: Baya_0842 (A0A556TJE4)
